Phytohormone action > auxin > perception and signal transduction
Panicum hallii, MapMan bin assignment (PLAZA 5.0)

Identifier: 11.2.2
Parent bin: Phytohormone action > auxin
Child terms with annotated genes: Phytohormone action > auxin > perception and signal transduction > substrate adaptor of SCF ubiquitin ligase (TIR1/AFB) (5); Phytohormone action > auxin > perception and signal transduction > transcriptional repressor (IAA/AUX) (28); Phytohormone action > auxin > perception and signal transduction > transcriptional co-repressor (TPL/TPR) (3); Phytohormone action > auxin > perception and signal transduction > signal mediator (ARF7/ARF19) (3)

Phytohormone action > auxin > perception and signal transduction > substrate adaptor of SCF ubiquitin ligase (TIR1/AFB) (5):
- Pahal.9G576300
- Pahal.3G119500
- Pahal.8G186600
- Pahal.1G405500
- Pahal.7G129000

Phytohormone action > auxin > perception and signal transduction > transcriptional repressor (IAA/AUX) (28):
Pahal.1G095200, Pahal.1G436700, Pahal.1G448000, Pahal.2G053100, Pahal.2G341600, Pahal.3G073800, Pahal.3G138300, Pahal.3G143200, Pahal.3G184100, Pahal.3G208400, Pahal.3G488400, Pahal.3G488600, Pahal.4G094600, Pahal.4G207700, Pahal.4G313800, Pahal.5G165000, Pahal.5G208700, Pahal.5G404800, Pahal.5G496200, Pahal.5G504700, Pahal.6G007400, Pahal.7G319400, Pahal.8G115200, Pahal.8G115300, Pahal.9G050400,
Pahal.9G092300, Pahal.9G160300, Pahal.9G160500

Phytohormone action > auxin > perception and signal transduction > transcriptional co-repressor (TPL/TPR) (3):
- Pahal.6G043000
- Pahal.9G528200
- Pahal.5G430100

Phytohormone action > auxin > perception and signal transduction > signal mediator (ARF7/ARF19) (3):
- Pahal.4G023500
- Pahal.4G293300
- Pahal.6G267100
